ADGRE5
Organism: Ovis aries

Ligands in cell-cell communication lists:
ENSOARG00020012895: listed by ConnectomeDB2025; inferred from the human pair; PMID 12417446, 9064337
ITGA5: listed by ConnectomeDB2025; inferred from the human pair; PMID 15576472
ITGB1 (Integrin beta-1): listed by ConnectomeDB2025; inferred from the human pair; PMID 15576472
THY1: listed by ConnectomeDB2025; inferred from the human pair; PMID 22210915